A KEGG organism pathway
Organism: Luteolibacter luteus (Prokaryotes > Bacteria > Verrucomicrobiota > Luteolibacter)
Genes are placed on KEGG's reference pathway by orthology. The organism may not use every step.

## Interactions and regulation (reference wiring, genes placed by orthology)
* Key: -> activation, -| inhibition, => induced expression, =| repressed expression, --- binding, -+- dissociation, ..> indirect effect, -/- lost interaction, ... state change.
* HHL09_19340 [cutF] -> HHL09_15695 [cpxA]
* HHL09_15695 [cpxA] -> HHL09_15690 [cpxR]
* HHL09_15690 [cpxR] => HHL09_00920 [amiABC] group (HHL09_00920 [amiABC], HHL09_08305 [amiABC], HHL09_09615 [amiABC], HHL09_13550 [amiABC], HHL09_14945 [amiABC], HHL09_21295 [amiABC]); HHL09_24440 [degP] group (HHL09_24440 [degP], HHL09_04410 [degP], HHL09_04415 [degP], HHL09_12115 [degP], HHL09_13605 [degP], HHL09_15075 [degP], HHL09_18670 [degP], HHL09_21780 [degP], HHL09_22090 [degP], HHL09_23405 [degP]); HHL09_03065 [PPIA]
* HHL09_06465 [acrA]/HHL09_07780 [acrA]/HHL09_20585 [acrA] --- HHL09_06460 [acrB]/HHL09_20590 [acrB]
* lpxA -> KDO2-lipid A
* HHL09_16590 [dltC] --- D-Alanine

## Genes
* HHL09_19340: hypothetical protein [K06079]
* HHL09_15695: HAMP domain-containing histidine kinase [K07640; EC 2.7.13.3]
* HHL09_15690: response regulator transcription factor [K07662]
* HHL09_00920: N-acetylmuramoyl-L-alanine amidase [K01448; EC 3.5.1.28]
* HHL09_08305: hypothetical protein [K01448; EC 3.5.1.28]
* HHL09_09615: N-acetylmuramoyl-L-alanine amidase [K01448; EC 3.5.1.28]
* HHL09_13550: N-acetylmuramoyl-L-alanine amidase [K01448; EC 3.5.1.28]
* HHL09_14945: N-acetylmuramoyl-L-alanine amidase [K01448; EC 3.5.1.28]
* HHL09_21295: N-acetylmuramoyl-L-alanine amidase [K01448; EC 3.5.1.28]
* HHL09_24440: PDZ domain-containing protein [K04771; EC 3.4.21.107]
* HHL09_04410: PDZ domain-containing protein [K04771; EC 3.4.21.107]
* HHL09_04415: serine protease [K04771; EC 3.4.21.107]
* HHL09_12115: PDZ domain-containing protein [K04771; EC 3.4.21.107]
* HHL09_13605: trypsin-like peptidase domain-containing protein [K04771; EC 3.4.21.107]
* HHL09_15075: trypsin-like peptidase domain-containing protein [K04771; EC 3.4.21.107]
* HHL09_18670: serine protease [K04771; EC 3.4.21.107]
* HHL09_21780: trypsin-like peptidase domain-containing protein [K04771; EC 3.4.21.107]
* HHL09_22090: PDZ domain-containing protein [K04771; EC 3.4.21.107]
* HHL09_23405: PDZ domain-containing protein [K04771; EC 3.4.21.107]
* HHL09_03065: peptidylprolyl isomerase [K03767; EC 5.2.1.8]
* HHL09_06465: efflux RND transporter periplasmic adaptor subunit [K03585]
* HHL09_07780: efflux RND transporter periplasmic adaptor subunit [K03585]
* HHL09_20585: efflux RND transporter periplasmic adaptor subunit [K03585]
* HHL09_06460: efflux RND transporter permease subunit [K18138]
* HHL09_20590: efflux RND transporter permease subunit [K18138]
* lpxA (HHL09_06235): acyl-ACP--UDP-N-acetylglucosamine O-acyltransferase [K00677; EC 2.3.1.129]
* lpxA (HHL09_21300): acyl-ACP--UDP-N-acetylglucosamine O-acyltransferase [K00677; EC 2.3.1.129]
* HHL09_16590: acyl carrier protein [K14188; EC 6.1.1.13]
* HHL09_21455: DUF2156 domain-containing protein [K14205; EC 2.3.2.3]

This pathway is Cationic antimicrobial peptide (CAMP) resistance - Luteolibacter luteus.
KEGG pathway luo01503
Class: Human Diseases > Drug resistance: antimicrobial

Cationic antimicrobial peptides (CAMPs) play an important role in host defense against microbial infection and are key components of the innate immune response. These are found among all classes of life ranging from prokaryotes to humans. In addition to the natural peptides, thousands of synthetic variants have been produced. CAMPs weaken the integrity of the bacterial inner and outer membranes and subsequently kill bacterial cells. On the other hand, bacteria have developed a number of mechanisms against CAMPs. These resistance mechanisms include decreased affinity to CAMPs by substitution of anionic cell surface constituents with cationic molecules; biosynthesis and crosslinking of cell envelope components; external trapping mechanisms that bind or neutralize the CAMPs by direct secretion of proteins, or the release of CAMPs binding molecules from the host cell surface; membrane efflux pumps; and production of peptidases.
